Organism: Cucumis sativus
Source: MapMan bin assignment (MapMan store resource 536)

Genes assigned to this bin (1):
- csav3_2g001990

MapMan bin: Protein modification > phosphorylation > protein serine/threonine phosphatase superfamily > PPP Fe-Zn-dependent phosphatase families > PP1-class phosphatase complex > regulatory component PP1R
Identifier: 18.4.25.1.1.2
Parent bin: Protein modification > phosphorylation > protein serine/threonine phosphatase superfamily > PPP Fe-Zn-dependent phosphatase families > PP1-class phosphatase complex
